Escherichia coli KI683

Carbohydrate-active enzymes of this genome, by CAZy family (locus or protein name [GenBank protein]).
Taxonomy ID: 562
Lineage: cellular organisms; Bacteria; Pseudomonadati; Pseudomonadota; Gammaproteobacteria; Enterobacterales; Enterobacteriaceae; Escherichia
Glycoside Hydrolases (GH) in 44 proteins; GlycosylTransferases (GT) in 51 proteins; Polysaccharide Lyases (PL) in 2 proteins; Carbohydrate Esterases (CE) in 6 proteins; Carbohydrate-Binding Modules (CBM) in 9 proteins

GH1 (3): ECOLIKI683_03510 (BglB) [VWQ03493.1]; ECOLIKI683_02520 (Bgla_1) [VWQ02520.1]; ECOLIKI683_04499 (Bgla_2) [VWQ04506.1]
GH2 (3): ECOLIKI683_02574 (UidA) [VWQ02575.1]; ECOLIKI683_04197 (EbgA) [VWQ04199.1]; ECOLIKI683_01218 (LacZ) [VWQ01169.1]
GH3 (2): ECOLIKI683_03194 [VWQ03188.1]; ECOLIKI683_02030 (NagZ) [VWQ02025.1]
GH4 (2): ECOLIKI683_00437 (MelA) [VWQ00372.1]; ECOLIKI683_02697 (ChbF) [VWQ02697.1]
GH8 (1): ECOLIKI683_03729 (BcsZ) [VWQ03714.1]
GH13 (4): ECOLIKI683_00565 (TreC) [VWQ00515.1]; ECOLIKI683_02889 (AmyA) [VWQ02889.1]; ECOLIKI683_03681 (MalS) [VWQ03669.1]; ECOLIKI683_02362 (YcjM) [VWQ02361.1]
GH23 (4): ECOLIKI683_00798 (SlT) [VWQ00755.1]; ECOLIKI683_04436 (MltC) [VWQ04443.1]; ECOLIKI683_02232 (EmtA) [VWQ02232.1]; ECOLIKI683_04822 (MltF) [VWQ04825.1]
GH23+CBM50+CBM50 (1): ECOLIKI683_01036 (MltD) [VWQ00993.1]
GH24 (2): ECOLIKI683_02163 (Rrrd_2) [VWQ02160.1]; ECOLIKI683_02080 (Rrrd_1) [VWQ02076.1]
GH25 (1): ECOLIKI683_03161 (AcM) [VWQ03154.1]
GH31 (1): ECOLIKI683_03590 (YicI) [VWQ03575.1]
GH33 (1): ECOLIKI683_01502 [VWQ01470.1]
GH36 (1): ECOLIKI683_01844 [VWQ01828.1]
GH37 (2): ECOLIKI683_03741 (TreF) [VWQ03727.1]; ECOLIKI683_02241 (TreA) [VWQ02242.1]
GH63 (1): ECOLIKI683_04193 (YgjK) [VWQ04195.1]
GH65 (1): ECOLIKI683_02369 (KojP) [VWQ02368.1]
GH73 (1): ECOLIKI683_02003 (FlgJ) [VWQ02000.1]
GH77 (1): ECOLIKI683_03866 (MalQ) [VWQ03856.1]
GH102 (1): ECOLIKI683_04596 (MltA) [VWQ04603.1]
GH103 (1): ECOLIKI683_04708 (MltB) [VWQ04713.1]
GH186 (2): ECOLIKI683_01970 (MdoG) [VWQ01964.1]; ECOLIKI683_02429 (MdoD) [VWQ02426.1]
GHnc (3): ECOLIKI683_00145 [VWQ00036.1]; ECOLIKI683_03682 [VWQ03671.1]; ECOLIKI683_02020 (MltG) [VWQ02015.1]
GT1 (1): ECOLIKI683_01921 (ElmgT) [VWQ01917.1]
GT2 (14): ECOLIKI683_00681 (TuaG) (fragment) [VWQ00641.1]; ECOLIKI683_03089 (PglI) [VWQ03091.1]; ECOLIKI683_01834 (PgaC) [VWQ01818.1]; ECOLIKI683_03022 (Icaa_2) [VWQ03019.1]; ECOLIKI683_01971 (MdoH) [VWQ01965.1]; ECOLIKI683_03631 (Epsj_1) [VWQ03618.1]; ECOLIKI683_01862 [VWQ01849.1]; ECOLIKI683_03727 (BcsA) [VWQ03712.1]; ECOLIKI683_03115 (Wfgd_1) [VWQ03111.1]; ECOLIKI683_03638 (Epsj_2) [VWQ03627.1]; ECOLIKI683_04344 (Wfgd_2) [VWQ04347.1]; ECOLIKI683_03111 [VWQ03107.1]; ECOLIKI683_05098 (ArnC) [VWQ05107.1]; ECOLIKI683_01227 (Icaa_1) [VWQ01179.1]
GT4 (7): ECOLIKI683_00633 (MshA) [VWQ00588.1]; ECOLIKI683_03085 [VWQ03087.1]; ECOLIKI683_03113 [VWQ03109.1]; ECOLIKI683_03088 (GlgM) [VWQ03090.1]; ECOLIKI683_03095 (BshA) [VWQ03096.1]; ECOLIKI683_03106 (KanE) [VWQ03102.1]; ECOLIKI683_03625 (RfaG) [VWQ03612.1]
GT5 (1): ECOLIKI683_03845 (GlgA) [VWQ03832.1]
GT8 (3): ECOLIKI683_03627 (Gspa_1) [VWQ03614.1]; ECOLIKI683_03630 (Gspa_3) [VWQ03617.1]; ECOLIKI683_03628 (Gspa_2) [VWQ03615.1]
GT9 (3): ECOLIKI683_03624 (RfaQ) [VWQ03611.1]; ECOLIKI683_03634 (RfaF) [VWQ03622.1]; ECOLIKI683_03633 (RfaC) [VWQ03620.1]
GT19 (1): ECOLIKI683_01005 (LpxB) [VWQ00966.1]
GT20 (1): ECOLIKI683_02859 (OtsA) [VWQ02861.1]
GT26 (1): ECOLIKI683_03442 (WecG) [VWQ03429.1]
GT28 (1): ECOLIKI683_00906 (MurG) [VWQ00865.1]
GT30 (1): ECOLIKI683_03622 (WaaA) [VWQ03610.1]
GT35 (2): ECOLIKI683_03865 (Malp_2) [VWQ03855.1]; ECOLIKI683_03846 (Malp_1) [VWQ03833.1]
GT45 (1): ECOLIKI683_04341 [VWQ04344.1]
GT51 (4): ECOLIKI683_00972 (MrcB) [VWQ00931.1]; ECOLIKI683_04859 (PbpC) [VWQ04862.1]; ECOLIKI683_04070 (MtgA) [VWQ04073.1]; ECOLIKI683_03888 (MrcA) [VWQ03879.1]
GT56 (1): ECOLIKI683_03444 (WecF) [VWQ03431.1]
GT83 (1): ECOLIKI683_05095 (ArnT) [VWQ05104.1]
GT107+GT107 (1): ECOLIKI683_04347 [VWQ04350.1]
GT119 (2): ECOLIKI683_00905 (FtsW) [VWQ00864.1]; ECOLIKI683_01464 (MrdB) [VWQ01436.1]
GT120 (1): ECOLIKI683_03443 (WzyE) [VWQ03430.1]
GT121 (1): ECOLIKI683_03632 (RfaL) [VWQ03619.1]
GT134 (1): ECOLIKI683_03090 [VWQ03092.1]
GTnc (2): ECOLIKI683_01397 [VWQ01366.1]; ECOLIKI683_03087 [VWQ03089.1]
PL9 (1): ECOLIKI683_01094 (PelX) [VWQ01051.1]
PL22 (1): ECOLIKI683_01089 (OgL) [VWQ01046.1]
CE4+GH153 (1): ECOLIKI683_01835 (PgaB) [VWQ01819.1]
CE8 (1): ECOLIKI683_01592 (YbhC) [VWQ01564.1]
CE9 (2): ECOLIKI683_04143 (AgaA) [VWQ04145.1]; ECOLIKI683_01497 (NagA) [VWQ01465.1]
CE11 (1): ECOLIKI683_00912 (LpxC) [VWQ00871.1]
CEnc (1): ECOLIKI683_00705 (Nans_1) [VWQ00666.1]
CBM5+CBM5+CBM5+CBM5+CBM5+GH18 (1): ECOLIKI683_03941 (ChiA) [VWQ03939.1]
CBM34+GH13 (1): ECOLIKI683_01262 (MalZ) [VWQ01222.1]
CBM48+GH13 (2): ECOLIKI683_03842 (GlgB) [VWQ03829.1]; ECOLIKI683_03843 (GlgX) [VWQ03830.1]
CBM50 (4): ECOLIKI683_04752 (YgaU) [VWQ04754.1]; ECOLIKI683_04663 (Nlpd_2) [VWQ04668.1]; ECOLIKI683_02820 (MepM) [VWQ02823.1]; ECOLIKI683_04535 (Nlpd_1) [VWQ04544.1]